Pectin degradation in Aspergillus nomiae NRRL 13137

Class: Glycan metabolism. Proteins placed by automatic annotation (unreviewed entries).

Sub-pathway: 2-dehydro-3-deoxy-D-gluconate from pectin
Step 1 of 5: pectinesterase (EC 3.1.1.11). Genes: ANOM_008682 (A0A0L1IZG7), ANOM_002549 (A0A0L1JBN2), ANOM_000337 (A0A0L1JIN2)
  [(1->4)-alpha-D-galacturonosyl methyl ester](n) + n H2O = [(1->4)-alpha-D-galacturonosyl](n) + n methanol + n H(+) [RHEA:22380]

Not placed at a step:
Other members. Genes: ANOM_004473 (A0A0L1J7M3)
